A KEGG organism pathway
Organism: Stenotrophomonas oahuensis (Prokaryotes > Bacteria > other Gammaproteobacteria > Stenotrophomonas)
Genes are placed on KEGG's reference pathway by orthology. The organism may not use every step.

## Reaction sequence 1 (genes listed for only part of it)
1) Glycine + NAD+ => ADP-5-ethyl-4-methylthiazole-2-carboxylate. Reaction R12026. No gene is listed for this step.
2) ADP-5-ethyl-4-methylthiazole-2-carboxylate => 2-(2-Carboxy-4-methylthiazol-5-yl)ethyl phosphate. Reaction R10711. No gene is listed for this step.
3) New starting compound: Aminoimidazole ribotide => 4-Amino-2-methyl-5-(phosphooxymethyl)pyrimidine. Reaction R03472. No gene is listed for this step.
4) 4-Amino-2-methyl-5-(phosphooxymethyl)pyrimidine => 4-Amino-5-hydroxymethyl-2-methylpyrimidine diphosphate. ATP + 4-Amino-2-methyl-5-(phosphooxymethyl)pyrimidine <=> ADP + 4-Amino-5-hydroxymethyl-2-methylpyrimidine diphosphate (R04509, EC 2.7.4.7). Catalysed by hydroxymethylpyrimidine/phosphomethylpyrimidine kinase: thiD (PDM29_14925).
5) 4-Amino-5-hydroxymethyl-2-methylpyrimidine diphosphate + 2-(2-Carboxy-4-methylthiazol-5-yl)ethyl phosphate => Thiamin monophosphate. 4-Amino-5-hydroxymethyl-2-methylpyrimidine diphosphate + 2-(2-Carboxy-4-methylthiazol-5-yl)ethyl phosphate <=> Thiamin monophosphate + Diphosphate + CO2 (R10712, EC 2.5.1.3). Catalysed by thiamine-phosphate pyrophosphorylase: thiE (PDM29_03285).
6) Thiamin monophosphate => Thiamin diphosphate. ATP + Thiamin monophosphate <=> ADP + Thiamin diphosphate (R00617, EC 2.7.4.16). Catalysed by thiamine-monophosphate kinase: thiL (PDM29_10680).

## Reaction sequence 2 (genes listed for only part of it)
1) 5-(2-Hydroxyethyl)-4-methylthiazole => 4-Methyl-5-(2-phosphooxyethyl)thiazole. Reaction R04448. No gene is listed for this step.
2) New starting compound: 4-Amino-5-hydroxymethyl-2-methylpyrimidine => 4-Amino-2-methyl-5-(phosphooxymethyl)pyrimidine. ATP + 4-Amino-5-hydroxymethyl-2-methylpyrimidine <=> ADP + 4-Amino-2-methyl-5-(phosphooxymethyl)pyrimidine (R03471, EC 2.7.1.49). Catalysed by hydroxymethylpyrimidine/phosphomethylpyrimidine kinase: thiD.
3) 4-Amino-2-methyl-5-(phosphooxymethyl)pyrimidine => 4-Amino-5-hydroxymethyl-2-methylpyrimidine diphosphate. Reaction R04509 (thiD), as in step 4 of reaction sequence 1.
4) 4-Amino-5-hydroxymethyl-2-methylpyrimidine diphosphate + 4-Methyl-5-(2-phosphooxyethyl)thiazole => Thiamin monophosphate. 4-Amino-5-hydroxymethyl-2-methylpyrimidine diphosphate + 4-Methyl-5-(2-phosphooxyethyl)thiazole <=> Diphosphate + Thiamin monophosphate (R03223, EC 2.5.1.3). Catalysed by thiamine-phosphate pyrophosphorylase: thiE.

## Further reactions
  1-Deoxy-D-xylulose 5-phosphate + Iminoglycine + Thiocarboxy-[sulfur-carrier protein] => 2-[(2R,5Z)-2-Carboxy-4-methylthiazol-5(2H)-ylidene]ethyl phosphate. 1-Deoxy-D-xylulose 5-phosphate + Iminoglycine + Thiocarboxy-[sulfur-carrier protein] <=> 2-[(2R,5Z)-2-Carboxy-4-methylthiazol-5(2H)-ylidene]ethyl phosphate + Sulfur-carrier protein + 2 H2O (R10247, EC 2.8.1.10). Catalysed by thiazole synthase: PDM29_02880.
  Thiamin monophosphate => Thiamine. Thiamin monophosphate + H2O <=> Thiamine + Orthophosphate (R02135, EC 3.1.3.1, 3.1.3.100). Catalysed by alkaline phosphatase: PDM29_01215; ribosome biogenesis GTPase / thiamine phosphate phosphatase: rsgA (PDM29_03660).
  Thiamin diphosphate => Thiamin monophosphate. Thiamin diphosphate + H2O <=> Thiamin monophosphate + Orthophosphate (R00615, EC 3.6.1.-). Catalysed by ribosome biogenesis GTPase / thiamine phosphate phosphatase: rsgA.
  Thiamin diphosphate => Thiamin triphosphate. Thiamin diphosphate + ADP <=> Thiamin triphosphate + AMP (R11319, EC 2.7.4.3). Catalysed by adenylate kinase: PDM29_03355.
  D-Glyceraldehyde 3-phosphate + Pyruvate => 1-Deoxy-D-xylulose 5-phosphate. Pyruvate + D-Glyceraldehyde 3-phosphate <=> 1-Deoxy-D-xylulose 5-phosphate + CO2 (R05636, EC 2.2.1.7). Catalysed by 1-deoxy-D-xylulose-5-phosphate synthase: dxs (PDM29_00425).

The pathway described above: Thiamine metabolism - Stenotrophomonas oahuensis
KEGG pathway sou00730
Class: Metabolism > Metabolism of cofactors and vitamins
